# Protein modification > phosphorylation > protein aspartate phosphatase superfamily > FCP phosphatase families

Organism: Beta vulgaris
Source: MapMan bin assignment (PLAZA 5.0)

Protein modification > phosphorylation > protein aspartate phosphatase superfamily > FCP phosphatase families > subcluster B phosphatase (2):
EL10Ac8g19791, EL10Ac6g13500

Protein modification > phosphorylation > protein aspartate phosphatase superfamily > FCP phosphatase families > subcluster D phosphatase (1):
EL10Ac8g19875

Protein modification > phosphorylation > protein aspartate phosphatase superfamily > FCP phosphatase families > subcluster E phosphatase (1):
EL10Ac2g04835

Protein modification > phosphorylation > protein aspartate phosphatase superfamily > FCP phosphatase families > subcluster G phosphatase (2):
EL10Ac3g06160 EL10Ac9g22687

Protein modification > phosphorylation > protein aspartate phosphatase superfamily > FCP phosphatase families > subcluster H/CPL1-2 phosphatase (2):
EL10Ac8g19498, EL10Ac8g20342

Protein modification > phosphorylation > protein aspartate phosphatase superfamily > FCP phosphatase families > subcluster H/CPL3-4 phosphatase (11):
EL10Ac2g02869, EL10Ac2g02870, EL10Ac2g02879, EL10Ac2g02952, EL10Ac3g06954, EL10Ac6g13387, EL10Ac6g13389, EL10Ac6g13593, EL10Ac7g16010, EL10Ac7g16987, EL10Ac9g22154

Protein modification > phosphorylation > protein aspartate phosphatase superfamily > FCP phosphatase families > subcluster I phosphatase (3):
EL10Ac5g11156, EL10Ac7g17013, EL10Ac3g06049

Protein modification > phosphorylation > protein aspartate phosphatase superfamily > FCP phosphatase families > subcluster J phosphatase (3):
EL10Ac9g22557, EL10Ac6g13975, EL10As26g24245

Identifier: 18.4.26.1
Parent bin: Protein modification > phosphorylation > protein aspartate phosphatase superfamily
Child terms with annotated genes: Protein modification > phosphorylation > protein aspartate phosphatase superfamily > FCP phosphatase families > subcluster B phosphatase (2); Protein modification > phosphorylation > protein aspartate phosphatase superfamily > FCP phosphatase families > subcluster D phosphatase (1); Protein modification > phosphorylation > protein aspartate phosphatase superfamily > FCP phosphatase families > subcluster E phosphatase (1); Protein modification > phosphorylation > protein aspartate phosphatase superfamily > FCP phosphatase families > subcluster G phosphatase (2); Protein modification > phosphorylation > protein aspartate phosphatase superfamily > FCP phosphatase families > subcluster H/CPL1-2 phosphatase (2); Protein modification > phosphorylation > protein aspartate phosphatase superfamily > FCP phosphatase families > subcluster H/CPL3-4 phosphatase (11); Protein modification > phosphorylation > protein aspartate phosphatase superfamily > FCP phosphatase families > subcluster I phosphatase (3); Protein modification > phosphorylation > protein aspartate phosphatase superfamily > FCP phosphatase families > subcluster J phosphatase (3)
